Organism: Selenihalanaerobacter shriftii. Proteins placed by automatic annotation (unreviewed entries).

Member: thymidylate synthase (FAD) (EC 2.1.1.148). Genes: thyX (SAMN02745118_02523, A0A1T4QD38)
  dUMP + (6R)-5,10-methylene-5,6,7,8-tetrahydrofolate + NADPH + H(+) = dTMP + (6S)-5,6,7,8-tetrahydrofolate + NADP(+) [RHEA:29043]

Pathway: dTTP biosynthesis (pyrimidine metabolism) in Selenihalanaerobacter shriftii.
